# Solute transport > carrier-mediated transport > DMT superfamily > NST-TPT group > nucleotide sugar transporter (UTR6)

Organism: Oryza brachyantha
Source: MapMan bin assignment (PLAZA 5.0)

Genes assigned to this bin (3):
- LOC102711207 (CMP-sialic acid transporter 3)
- LOC102709269 (CMP-sialic acid transporter 4)
- LOC102701417 (CMP-sialic acid transporter 5)

Identifier: 24.2.1.1.6
Parent bin: Solute transport > carrier-mediated transport > DMT superfamily > NST-TPT group
